C5-Branched dibasic acid metabolism - Corynebacterium efficiens
KEGG pathway cef00660
Organism: Corynebacterium efficiens (Prokaryotes > Bacteria > Actinomycetota > Corynebacterium)
The steps and any description are KEGG's general ones. This genome's genes are matched to them by orthology.
Class: Metabolism > Carbohydrate metabolism

## Isoleucine biosynthesis, pyruvate => 2-oxobutanoate (module M00535, partly present)
Step 1: Pyruvate => (R)-2-Methylmalate. Reaction R07399. No gene is listed for this step.
Step 2: (R)-2-Methylmalate <=> 2-Methylmaleate. (R)-2-Methylmalate <=> 2-Methylmaleate + H2O (R03896, EC 4.2.1.35). Catalysed by 3-isopropylmalate/(R)-2-methylmalate dehydratase large subunit: CE1427; 3-isopropylmalate/(R)-2-methylmalate dehydratase small subunit: CE1428.
Step 3: 2-Methylmaleate <=> D-erythro-3-Methylmalate. 2-Methylmaleate + H2O <=> D-erythro-3-Methylmalate (R03898, EC 4.2.1.35). Catalysed by 3-isopropylmalate/(R)-2-methylmalate dehydratase large subunit: CE1427; 3-isopropylmalate/(R)-2-methylmalate dehydratase small subunit: CE1428.
Step 4: D-erythro-3-Methylmalate <=> 2-Oxobutanoate. 2-Oxobutanoate + CO2 + NADH + H+ <=> D-erythro-3-Methylmalate + NAD+ (R00994, EC 1.1.1.85). Catalysed by 3-isopropylmalate dehydrogenase: leuB (CE1383).

## Further reactions
  Pyruvate => (S)-2-Acetolactate. (S)-2-Acetolactate + CO2 <=> 2 Pyruvate (R00226, EC 2.2.1.6). Catalysed by acetolactate synthase I/II/III large subunit: CE1365; acetolactate synthase I/III small subunit: CE1366.
  Itaconate <=> Itaconyl-CoA. ATP + Itaconate + CoA <=> ADP + Orthophosphate + Itaconyl-CoA (R02404, EC 6.2.1.5). Catalysed by succinyl-CoA synthetase alpha subunit: CE2449; succinyl-CoA synthetase beta subunit: CE2451.
